Protein homeostasis > ubiquitin-proteasome system > ubiquitin-fold protein deconjugation > ubiquitin deconjugation > OTU deubiquitinase activities > deubiquitinase (OTU3-4)
Spirodela polyrhiza, MapMan bin assignment (PLAZA 5.0)

Identifier: 19.2.3.1.2.3
Parent bin: Protein homeostasis > ubiquitin-proteasome system > ubiquitin-fold protein deconjugation > ubiquitin deconjugation > OTU deubiquitinase activities

Genes assigned to this bin (2):
- Spipo0G0151000
- Spipo10G0022800
